ecModel_batch_improved (Yeast-Species-GEMs, ec_Kluyveromyces_marxianus_GEM): Propanoate metabolism
Organism: Kluyveromyces marxianus
35 reactions and 22 genes.

- 2-oxoglutarate + gamma-aminobutyrate → L-glutamate + succinic semialdehyde in the cytoplasm. 4-aminobutyrate transaminase (EC 2.6.1.19), encoded by W0T9B9_KLUMD.
- H+ + methylglyoxal + NADPH → (S)-lactaldehyde + NADP(+) in the cytoplasm. L-lactaldehyde:NADP+ 1-oxidoreductase (EC 1.1.1.-, 1.1.1.21, 1.1.1.265, 1.1.1.283), encoded by W0T8F4_KLUMD or W0TFX4_KLUMD or W0TAW6_KLUMD or W0T4K1_KLUMD.
- acetate + ATP + coenzyme A → pmet_r_0112 in the cytoplasm. acetyl-CoA synthetase (arm), encoded by W0T8F1_KLUMD or W0TC09_KLUMD.
- pmet_r_0112 + 4.1708e-06 prot_W0T8F1 → acetyl-CoA + AMP + diphosphate in the cytoplasm. acetyl-CoA synthetase (No1), encoded by W0T8F1_KLUMD.
- 2 acetyl-CoA → acetoacetyl-CoA + coenzyme A in the cytoplasm. acetyl-CoA C-acetyltransferase (EC 2.3.1.9), encoded by W0THR7_KLUMD.
- acetoacetyl-CoA + coenzyme A → 2 acetyl-CoA in the cytoplasm. acetyl-CoA C-acetyltransferase (reversible) (EC 2.3.1.9), encoded by W0THR7_KLUMD.
- acetyl-CoA + ATP + bicarbonate → ADP + H+ + malonyl-CoA + phosphate in the cytoplasm. acetyl-CoA carboxylase, reaction (EC 6.3.4.14), encoded by W0TEP9_KLUMD and W0TEH6_KLUMD.
- pmet_r_0112 + 4.1708e-06 prot_W0TC09 → acetyl-CoA + AMP + diphosphate in the cytoplasm. acetyl-CoA synthetase (No2), encoded by W0TC09_KLUMD.
- acetate + ATP + coenzyme A → pmet_r_0113 in the mitochondrion. acetyl-CoA synthetase (arm), encoded by W0T8F1_KLUMD or W0TC09_KLUMD.
- 4.1708e-06 prot_W0T8F1 [cytoplasm] + pmet_r_0113 [mitochondrion] → acetyl-CoA [mitochondrion] + AMP [mitochondrion] + diphosphate [mitochondrion]. acetyl-CoA synthetase (No1), encoded by W0T8F1_KLUMD.
- 2 acetyl-CoA → acetoacetyl-CoA + coenzyme A in the mitochondrion. acetyl-CoA C-acetyltransferase (EC 2.3.1.9), encoded by W0THR7_KLUMD.
- acetoacetyl-CoA + coenzyme A → 2 acetyl-CoA in the mitochondrion. acetyl-CoA C-acetyltransferase (reversible) (EC 2.3.1.9), encoded by W0THR7_KLUMD.
- acetyl-CoA + ATP + bicarbonate → ADP + H+ + malonyl-CoA + phosphate in the mitochondrion. acetyl-Coa carboxylase (EC 6.3.4.14, 6.4.1.2), encoded by W0TEH6_KLUMD.
- 4.1708e-06 prot_W0TC09 [cytoplasm] + pmet_r_0113 [mitochondrion] → acetyl-CoA [mitochondrion] + AMP [mitochondrion] + diphosphate [mitochondrion]. acetyl-CoA synthetase (No2), encoded by W0TC09_KLUMD.
- acetate + ATP + coenzyme A → pmet_r_0114 in the nucleus. acetyl-CoA synthetase nuclear (arm), encoded by W0T8F1_KLUMD or W0TC09_KLUMD.
- 4.1708e-06 prot_W0T8F1 [cytoplasm] + pmet_r_0114 [nucleus] → acetyl-CoA [nucleus] + AMP [nucleus] + diphosphate [nucleus]. acetyl-CoA synthetase nuclear (No1), encoded by W0T8F1_KLUMD.
- 4.1708e-06 prot_W0TC09 [cytoplasm] + pmet_r_0114 [nucleus] → acetyl-CoA [nucleus] + AMP [nucleus] + diphosphate [nucleus]. acetyl-CoA synthetase nuclear (No2), encoded by W0TC09_KLUMD.
- L-glycine [mitochondrion] + NAD [mitochondrion] + THF [mitochondrion] + 3.0899e-07 prot_W0TBW1 [cytoplasm] + 3.0899e-07 prot_W0TCR3 [cytoplasm] + 3.0899e-07 prot_W0TD64 [cytoplasm] + 3.0899e-07 prot_W0TFW6 [cytoplasm] → 5,10-methylenetetrahydrofolate [mitochondrion] + ammonium [mitochondrion] + carbon dioxide [mitochondrion] + NADH [mitochondrion]. glycine cleavage system (No1), encoded by W0TCR3_KLUMD and W0TBW1_KLUMD and W0TFW6_KLUMD and W0TD64_KLUMD.
- coenzyme A [mitochondrion] + NAD [mitochondrion] + pyruvate [mitochondrion] + 3.9739e-06 prot_W0TFW6 [cytoplasm] + 3.9739e-06 prot_W0T5D1 [cytoplasm] + 3.9739e-06 prot_W0T7E5 [cytoplasm] + 3.9739e-06 prot_W0TER0 [cytoplasm] → acetyl-CoA [mitochondrion] + carbon dioxide [mitochondrion] + NADH [mitochondrion]. pyruvate dehydrogenase (No1), encoded by W0T7E5_KLUMD and W0T5D1_KLUMD and W0TFW6_KLUMD and W0TER0_KLUMD.
- 5,10-methenyl-THF [mitochondrion] + H2O [mitochondrion] + 3.0899e-07 prot_W0TBW1 [cytoplasm] + 3.0899e-07 prot_W0TCR3 [cytoplasm] + 3.0899e-07 prot_W0TD64 [cytoplasm] + 3.0899e-07 prot_W0TFW6 [cytoplasm] → 5-formyltetrahydrofolic acid [mitochondrion] + H+ [mitochondrion]. tetrahydrofolate aminomethyltransferase (No1), encoded by W0TCR3_KLUMD and W0TBW1_KLUMD and W0TFW6_KLUMD and W0TD64_KLUMD.
- 2-methylcitrate → (2S,3R)-3-hydroxybutane-1,2,3-tricarboxylic acid in the mitochondrion. aconitase (EC 4.2.1.79), encoded by W0THL5_KLUMD.
- (2S,3R)-3-hydroxybutane-1,2,3-tricarboxylic acid → 2-methylcitrate in the mitochondrion. aconitase (reversible) (EC 4.2.1.79), encoded by W0THL5_KLUMD.
- H+ [mitochondrion] + L-glycine [mitochondrion] + lipoamide [mitochondrion] + 4.2801e-07 prot_W0TBW1 [cytoplasm] + 4.2801e-07 prot_W0TCR3 [cytoplasm] + 4.2801e-07 prot_W0TD64 [cytoplasm] + 4.2801e-07 prot_W0TFW6 [cytoplasm] → carbon dioxide [mitochondrion] + S(8)-aminomethyldihydrolipoamide [mitochondrion]. glycine-cleavage complex (lipoamide) (No1), encoded by W0TCR3_KLUMD and W0TBW1_KLUMD and W0TFW6_KLUMD and W0TD64_KLUMD.
- S(8)-aminomethyldihydrolipoamide [mitochondrion] + THF [mitochondrion] + 3.0899e-07 prot_W0TBW1 [cytoplasm] + 3.0899e-07 prot_W0TCR3 [cytoplasm] + 3.0899e-07 prot_W0TD64 [cytoplasm] + 3.0899e-07 prot_W0TFW6 [cytoplasm] → 5,10-methylenetetrahydrofolate [mitochondrion] + ammonium [mitochondrion] + dihydrolipoamide [mitochondrion]. glycine-cleavage system (lipoamide) (No1), encoded by W0TCR3_KLUMD and W0TBW1_KLUMD and W0TFW6_KLUMD and W0TD64_KLUMD.
- dihydrolipoamide + NAD → pmet_r_0505 in the mitochondrion. glycine-cleavage complex (lipoamide) (arm), encoded by (W0TCR3_KLUMD and W0TBW1_KLUMD and W0TFW6_KLUMD and W0TD64_KLUMD) or (W0TBX1_KLUMD and W0TFW6_KLUMD and W0TDY2_KLUMD).
- 3.0899e-07 prot_W0TBW1 [cytoplasm] + 3.0899e-07 prot_W0TCR3 [cytoplasm] + 3.0899e-07 prot_W0TD64 [cytoplasm] + 3.0899e-07 prot_W0TFW6 [cytoplasm] + pmet_r_0505 [mitochondrion] → H+ [mitochondrion] + lipoamide [mitochondrion] + NADH [mitochondrion]. glycine-cleavage complex (lipoamide) (No1), encoded by W0TCR3_KLUMD and W0TBW1_KLUMD and W0TFW6_KLUMD and W0TD64_KLUMD.
- 2-oxoglutarate [mitochondrion] + H+ [mitochondrion] + lipoamide [mitochondrion] + 4.2801e-07 prot_W0TFW6 [cytoplasm] + 4.2801e-07 prot_W0TBX1 [cytoplasm] + 4.2801e-07 prot_W0TDY2 [cytoplasm] → carbon dioxide [mitochondrion] + S(8)-succinyldihydrolipoamide [mitochondrion]. oxoglutarate dehydrogenase (lipoamide) (No1), encoded by W0TBX1_KLUMD and W0TFW6_KLUMD and W0TDY2_KLUMD.
- coenzyme A [mitochondrion] + S(8)-succinyldihydrolipoamide [mitochondrion] + 3.0899e-07 prot_W0TFW6 [cytoplasm] + 3.0899e-07 prot_W0TBX1 [cytoplasm] + 3.0899e-07 prot_W0TDY2 [cytoplasm] → dihydrolipoamide [mitochondrion] + succinyl-CoA [mitochondrion]. oxoglutarate dehydrogenase (dihydrolipoamide S-succinyltransferase) (No1), encoded by W0TBX1_KLUMD and W0TFW6_KLUMD and W0TDY2_KLUMD.
- ADP [mitochondrion] + phosphate [mitochondrion] + succinyl-CoA [mitochondrion] + 1.382e-06 prot_W0T4J0 [cytoplasm] + 1.382e-06 prot_W0T883 [cytoplasm] → ATP [mitochondrion] + coenzyme A [mitochondrion] + succinate [mitochondrion]. succinate-CoA ligase (ADP-forming) (No1), encoded by W0T4J0_KLUMD and W0T883_KLUMD.
- 3.0899e-07 prot_W0TFW6 [cytoplasm] + pmet_r_0505 [mitochondrion] + 3.0899e-07 prot_W0TBX1 [cytoplasm] + 3.0899e-07 prot_W0TDY2 [cytoplasm] → H+ [mitochondrion] + lipoamide [mitochondrion] + NADH [mitochondrion]. glycine-cleavage complex (lipoamide) (No2), encoded by W0TBX1_KLUMD and W0TFW6_KLUMD and W0TDY2_KLUMD.
- H+ [mitochondrion] + L-glycine [mitochondrion] + lipoylprotein [mitochondrion] + 3.0899e-07 prot_W0TBW1 [cytoplasm] + 3.0899e-07 prot_W0TCR3 [cytoplasm] + 3.0899e-07 prot_W0TD64 [cytoplasm] + 3.0899e-07 prot_W0TFW6 [cytoplasm] → carbon dioxide [mitochondrion] + S(8)-aminomethyldihydrolipoylprotein [mitochondrion]. glycine-cleavage complex (lipoylprotein) (No1), encoded by W0TCR3_KLUMD and W0TBW1_KLUMD and W0TFW6_KLUMD and W0TD64_KLUMD.
- S(8)-aminomethyldihydrolipoylprotein [mitochondrion] + THF [mitochondrion] + 3.0899e-07 prot_W0TBW1 [cytoplasm] + 3.0899e-07 prot_W0TCR3 [cytoplasm] + 3.0899e-07 prot_W0TD64 [cytoplasm] + 3.0899e-07 prot_W0TFW6 [cytoplasm] → 5,10-methylenetetrahydrofolate [mitochondrion] + ammonium [mitochondrion] + dihydrolipoylprotein [mitochondrion]. glycine-cleavage complex (lipoylprotein) (No1), encoded by W0TCR3_KLUMD and W0TBW1_KLUMD and W0TFW6_KLUMD and W0TD64_KLUMD.
- dihydrolipoylprotein [mitochondrion] + NAD [mitochondrion] + 3.0899e-07 prot_W0TBW1 [cytoplasm] + 3.0899e-07 prot_W0TCR3 [cytoplasm] + 3.0899e-07 prot_W0TD64 [cytoplasm] + 3.0899e-07 prot_W0TFW6 [cytoplasm] → H+ [mitochondrion] + lipoylprotein [mitochondrion] + NADH [mitochondrion]. glycine-cleavage complex (lipoylprotein) (No1), encoded by W0TCR3_KLUMD and W0TBW1_KLUMD and W0TFW6_KLUMD and W0TD64_KLUMD.
- ATP [mitochondrion] + coenzyme A [mitochondrion] + itaconate [mitochondrion] + 4.7241e-06 prot_W0T4J0 [cytoplasm] + 4.7241e-06 prot_W0T883 [cytoplasm] → ADP [mitochondrion] + itaconyl-CoA [mitochondrion] + phosphate [mitochondrion]. itaconate-CoA ligase (ADP-forming) (No1), encoded by W0T4J0_KLUMD and W0T883_KLUMD.
- ADP [mitochondrion] + itaconyl-CoA [mitochondrion] + phosphate [mitochondrion] + 1.2626e-05 prot_W0T4J0 [cytoplasm] + 1.2626e-05 prot_W0T883 [cytoplasm] → ATP [mitochondrion] + coenzyme A [mitochondrion] + itaconate [mitochondrion]. itaconate-CoA ligase (ADP-forming) (reversible) (No1), encoded by W0T4J0_KLUMD and W0T883_KLUMD.

Genes: W0T9B9_KLUMD, W0THR7_KLUMD, W0TEH6_KLUMD, W0TEP9_KLUMD, W0THL5_KLUMD, W0T8F4_KLUMD, W0TFX4_KLUMD, W0TAW6_KLUMD, W0T4K1_KLUMD, W0T8F1_KLUMD, W0TC09_KLUMD, W0TCR3_KLUMD, W0TBW1_KLUMD, W0TFW6_KLUMD, W0TD64_KLUMD, W0TBX1_KLUMD, W0TDY2_KLUMD, W0T4J0_KLUMD, W0T883_KLUMD, W0T7E5_KLUMD, W0T5D1_KLUMD, W0TER0_KLUMD